A KEGG organism pathway
Organism: Hahella chejuensis (Prokaryotes > Bacteria > other Gammaproteobacteria > Hahella)
Derived from the reference map by orthology, which does not show that the pathway is active here.

Reactions:
Palmitoyl-CoA => Hexadecanoic acid. Palmitoyl-CoA + H2O <=> CoA + Hexadecanoic acid (R01274, EC 3.1.2.2, 3.1.2.20, 3.1.2.-). Catalysed by acyl-CoA thioesterase I: tesA (HCH_04953); acyl-CoA thioesterase II: tesB (HCH_00781); acyl-CoA thioesterase: HCH_00745.
Stearoyl-CoA => Oleoyl-CoA. Stearoyl-CoA + 2 Ferrocytochrome b5 + Oxygen + 2 H+ <=> Oleoyl-CoA + 2 Ferricytochrome b5 + 2 H2O (R02222, EC 1.14.19.1). Catalysed by stearoyl-CoA desaturase (Delta-9 desaturase): HCH_00335, HCH_00568.
Links Stearoyl-CoA and Oleoyl-CoA. Stearoyl-CoA + NADPH + H+ + Oxygen <=> Oleoyl-CoA + NADP+ + 2 H2O (R12048, EC 1.14.19.-). Catalysed by NADPH-dependent stearoyl-CoA 9-desaturase: HCH_03837; stearoyl-CoA 9-desaturase NADPH oxidoreductase: HCH_03838.
Palmitoyl-CoA => Palmitoleoyl-CoA. Palmitoyl-CoA + 2 Ferrocytochrome b5 + Oxygen + 2 H+ <=> Palmitoleoyl-CoA + 2 Ferricytochrome b5 + 2 H2O (R12173, EC 1.14.19.1). Catalysed by stearoyl-CoA desaturase (Delta-9 desaturase): HCH_00335, HCH_00568.

This pathway is Biosynthesis of unsaturated fatty acids - Hahella chejuensis.
KEGG pathway hch01040
Class: Metabolism > Lipid metabolism
